Organism: Eucalyptus grandis
Source: MapMan bin assignment (PLAZA 5.0)

Genes assigned to this bin (2):
- LOC104438487 (delta(14)-sterol reductase)
- LOC104443743 (delta(14)-sterol reductase)

MapMan bin: Lipid metabolism > phytosterol biosynthesis > plant sterol pathway > sterol delta14 reductase
Identifier: 5.5.1.3
Parent bin: Lipid metabolism > phytosterol biosynthesis > plant sterol pathway
